MapMan bin: Cell division > mitochondrion/peroxisome binary fission > dynamin-like protein *(DRP3)
Species: Solanum tuberosum
Database: MapMan bin assignment (Mercator4 v7, UniTato)
Identifier: 12.6.1
Parent bin: Cell division > mitochondrion/peroxisome binary fission

Genes assigned to this bin (3):
- Soltu.DM.08G001940
- Soltu.DM.01G045350
- Soltu.DM.11G016580
